S-adenosylmethioninamine biosynthesis in Aspergillus tubingensis CBS 134.48

Class: Amine and polyamine biosynthesis. Proteins placed by automatic annotation (unreviewed entries).

Other members. Genes: ASPTUDRAFT_409954 (A0A1L9NG76)
